# Cysteine and methionine metabolism - Mameliella alba
KEGG pathway malu00270
Organism: Mameliella alba (Prokaryotes > Bacteria > Alphaproteobacteria > Mameliella)
Derived from the reference map by orthology, which does not show that the pathway is active here.
Class: Metabolism > Amino acid metabolism

Cysteine and methionine are sulfur-containing amino acids. Cysteine is synthesized from serine through different pathways in different organism groups. In bacteria and plants, cysteine is converted from serine (via acetylserine) by transfer of hydrogen sulfide. In animals, methionine-derived homocysteine is used as sulfur source and its condensation product with serine (cystathionine) is converted to cysteine. Cysteine is metabolized to pyruvate in multiple routes. Methionine is an essential amino acid, which animals cannot synthesize. In bacteria and plants, methionine is synthesized from aspartate. S-Adenosylmethionine (SAM), synthesized from methionine and ATP, is a methyl group donor in many important transfer reactions including DNA methylation for regulation of gene expression. SAM may also be used to regenerate methionine in the methionine salvage pathway.

Cysteine biosynthesis, serine => cysteine (module M00021, complete in this genome):
1. L-Serine <=> O-Acetyl-L-serine. L-Serine + Acetyl-CoA <=> O-Acetyl-L-serine + CoA (R00586, EC 2.3.1.30). Catalysed by serine O-acetyltransferase: cysE (KU6B_23020), KU6B_53010.
2. O-Acetyl-L-serine + Hydrogen sulfide => L-Cysteine. O-Acetyl-L-serine + Hydrogen sulfide <=> L-Cysteine + Acetate (R00897, EC 2.5.1.47). Catalysed by cysteine synthase: cysM (KU6B_01030), cysK1 (KU6B_17050), cysK (KU6B_31640).

Methionine biosynthesis, aspartate => homoserine => methionine (module M00017, partly present):
1. L-Aspartate => 4-Phospho-L-aspartate. ATP + L-Aspartate <=> ADP + 4-Phospho-L-aspartate (R00480, EC 2.7.2.4). Catalysed by aspartate kinase: KU6B_22360, KU6B_38580, KU6B_38590.
2. 4-Phospho-L-aspartate => L-Aspartate 4-semialdehyde. L-Aspartate 4-semialdehyde + Orthophosphate + NADP+ <=> 4-Phospho-L-aspartate + NADPH + H+ (R02291, EC 1.2.1.11). Catalysed by aspartate-semialdehyde dehydrogenase: asd (KU6B_51480).
3. L-Aspartate 4-semialdehyde <=> L-Homoserine. L-Homoserine + NAD+ <=> L-Aspartate 4-semialdehyde + NADH + H+ (R01773, EC 1.1.1.3). Catalysed by homoserine dehydrogenase: KU6B_15370. Alternatively: L-Homoserine + NADP+ <=> L-Aspartate 4-semialdehyde + NADPH + H+ (R01775, EC 1.1.1.3). Catalysed by homoserine dehydrogenase: KU6B_15370.
4. L-Homoserine <=> O-Succinyl-L-homoserine. Succinyl-CoA + L-Homoserine <=> CoA + O-Succinyl-L-homoserine (R01777, EC 2.3.1.46). Catalysed by homoserine O-succinyltransferase/O-acetyltransferase: metA (KU6B_28240).
5. O-Succinyl-L-homoserine => L-Cystathionine. Reaction R03260. No gene is listed for this step.
6. From the product of step 3: L-Homoserine => O-Phospho-L-homoserine. Reaction R01771. No gene is listed for this step.
7. O-Phospho-L-homoserine => L-Cystathionine. Reaction R13363. No gene is listed for this step.
8. L-Cystathionine => L-Homocysteine. L-Cystathionine + H2O <=> L-Homocysteine + Ammonia + Pyruvate (R01286, EC 4.4.1.13). Catalysed by cysteine-S-conjugate beta-lyase: patB (KU6B_08330).
9. L-Homocysteine => L-Methionine. 5-Methyltetrahydrofolate + L-Homocysteine <=> Tetrahydrofolate + L-Methionine (R00946, EC 2.1.1.13). Catalysed by 5-methyltetrahydrofolate--homocysteine methyltransferase: KU6B_25970, KU6B_31190, KU6B_48990, KU6B_49000. Alternatively: 5-Methyltetrahydropteroyltri-L-glutamate + L-Homocysteine <=> Tetrahydropteroyltri-L-glutamate + L-Methionine (R04405, EC 2.1.1.14). Catalysed by 5-methyltetrahydropteroyltriglutamate--homocysteine methyltransferase: KU6B_37740.

Methionine degradation (module M00035, partly present):
1. L-Methionine => S-Adenosyl-L-methionine. Orthophosphate + Diphosphate + S-Adenosyl-L-methionine <=> ATP + L-Methionine + H2O (R00177, EC 2.5.1.6). Catalysed by S-adenosylmethionine synthetase: metK (KU6B_47270), metK2 (KU6B_48970).
2. S-Adenosyl-L-methionine => S-Adenosyl-L-homocysteine. Reaction R04858. No gene is listed for this step.
3. S-Adenosyl-L-homocysteine => L-Homocysteine. S-Adenosyl-L-homocysteine + H2O <=> Adenosine + L-Homocysteine (R00192, EC 3.13.2.1). Catalysed by adenosylhomocysteinase: ahcY_1 (KU6B_48960), ahcY_2 (KU6B_54050).
4. L-Serine + L-Homocysteine => L-Cystathionine. Reaction R01290. No gene is listed for this step.

Further reactions:
S-Adenosyl-L-methionine => S-Adenosylmethioninamine. S-Adenosyl-L-methionine + H+ <=> S-Adenosylmethioninamine + CO2 (R00178, EC 4.1.1.50). Catalysed by S-adenosylmethionine decarboxylase: KU6B_28340.
S-Adenosylmethioninamine => 5'-Methylthioadenosine. S-Adenosylmethioninamine + Putrescine <=> 5'-Methylthioadenosine + Spermidine (R01920, EC 2.5.1.16). Catalysed by spermidine synthase: speE (KU6B_28350).
5'-Methylthioadenosine => S-Methyl-5-thio-D-ribose 1-phosphate. 5'-Methylthioadenosine + Orthophosphate <=> Adenine + S-Methyl-5-thio-D-ribose 1-phosphate (R01402, EC 2.4.2.28). Catalysed by 5'-methylthioadenosine phosphorylase: mtnP (KU6B_38690); purine-nucleoside/S-methyl-5'-thioadenosine phosphorylase / adenosine deaminase: KU6B_50720.
Methanethiol => L-Methionine. O-Acetyl-L-homoserine + Methanethiol <=> L-Methionine + Acetate (R00651, EC 2.5.1.49). Catalysed by O-acetylhomoserine (thiol)-lyase: KU6B_18070.
S-Adenosyl-L-methionine => N-Acyl-L-homoserine lactone + 5'-Methylthioadenosine. Acyl-[acyl-carrier protein] + S-Adenosyl-L-methionine <=> Acyl-carrier protein + 5'-Methylthioadenosine + N-Acyl-L-homoserine lactone (R08940, EC 2.3.1.184). Catalysed by acyl homoserine lactone synthase: cerI (KU6B_41630).
L-Homoserine => O-Acetyl-L-homoserine. Acetyl-CoA + L-Homoserine <=> CoA + O-Acetyl-L-homoserine (R01776, EC 2.3.1.31). Catalysed by homoserine O-succinyltransferase/O-acetyltransferase: metA.
O-Acetyl-L-homoserine => L-Homocysteine. O-Acetyl-L-homoserine + Hydrogen sulfide <=> L-Homocysteine + Acetate (R01287, EC 2.5.1.49). Catalysed by O-acetylhomoserine (thiol)-lyase: KU6B_18070.
O-Acetyl-L-homoserine => L-Homocysteine. O-Acetyl-L-homoserine + Thiosulfate + Thioredoxin + H+ <=> L-Homocysteine + Sulfite + Thioredoxin disulfide + Acetate (R02026). Catalysed by O-acetylhomoserine (thiol)-lyase: KU6B_18070.
2-Oxobutanoate <=> (S)-2-Aminobutanoate. (S)-2-Aminobutanoate + 2-Oxoglutarate <=> 2-Oxobutanoate + L-Glutamate (R10991, EC 2.6.1.42). Catalysed by branched-chain amino acid aminotransferase: ilvE2_1 (KU6B_14390), KU6B_21750, ilvE1 (KU6B_42280), ilvE (KU6B_43380), ilvE2_2 (KU6B_55590).
(S)-2-Aminobutanoate => gamma-L-Glutamyl-L-2-aminobutyrate. ATP + L-Glutamate + (S)-2-Aminobutanoate <=> ADP + Orthophosphate + gamma-L-Glutamyl-L-2-aminobutyrate (R10993, EC 6.3.2.2). Catalysed by glutamate---cysteine ligase: gshA (KU6B_42830).
O-Succinyl-L-homoserine => L-Homocysteine. O-Succinyl-L-homoserine + Hydrogen sulfide <=> L-Homocysteine + Succinate (R01288, EC 2.5.1.-). Catalysed by O-succinylhomoserine sulfhydrylase: metZ (KU6B_35370).
L-Cysteine <=> Pyruvate. L-Cysteine + H2O <=> Hydrogen sulfide + Pyruvate + Ammonia (R00782, EC 4.4.1.13). Catalysed by cysteine-S-conjugate beta-lyase: patB.
3-Sulfino-L-alanine => 3-Sulfinylpyruvate. 3-Sulfino-L-alanine + 2-Oxoglutarate <=> 3-Sulfinylpyruvate + L-Glutamate (R02619, EC 2.6.1.1). Catalysed by aspartate aminotransferase: aatA (KU6B_48360), aatB (KU6B_55710); aspartate aminotransferase: tyrB (KU6B_46250).
Mercaptopyruvate => 3-Mercaptolactate. 3-Mercaptolactate + NAD+ <=> Mercaptopyruvate + NADH + H+ (R03104, EC 1.1.1.27). Catalysed by L-lactate dehydrogenase: ldh (KU6B_49650).
Mercaptopyruvate => Pyruvate. Mercaptopyruvate + Thioredoxin <=> Hydrogen sulfide + Pyruvate + Thioredoxin disulfide (R03105, EC 2.8.1.2). Catalysed by thiosulfate/3-mercaptopyruvate sulfurtransferase: KU6B_05050, KU6B_34340, SseA (KU6B_46260).
L-Cysteine <=> Mercaptopyruvate. L-Cysteine + 2-Oxoglutarate <=> Mercaptopyruvate + Glutamate (R00896, EC 2.6.1.1). Catalysed by aspartate aminotransferase: aatA, aatB; aspartate aminotransferase: tyrB.
L-Cysteate <=> 3-Sulfopyruvate. L-Cysteate + 2-Oxoglutarate <=> 3-Sulfopyruvate + L-Glutamate (R02433, EC 2.6.1.1). Catalysed by aspartate aminotransferase: aatA, aatB; aspartate aminotransferase: tyrB.
L-Cysteate => HSO3- + Pyruvate. L-Cysteate + H2O <=> Pyruvate + HSO3- + Ammonia (R07634, EC 4.4.1.25). Catalysed by L-cysteate sulfo-lyase: KU6B_40360.
L-Cystine => Thiocysteine. L-Cystine + H2O <=> Pyruvate + Ammonia + Thiocysteine (R02408, EC 4.4.1.13). Catalysed by cysteine-S-conjugate beta-lyase: patB.
L-Serine => Dehydroalanine. L-Serine <=> Dehydroalanine + H2O (R00590, EC 4.3.1.17). Catalysed by L-serine dehydratase: KU6B_19690, KU6B_19700.
O-Phospho-L-serine <=> 3-Phosphonooxypyruvate. O-Phospho-L-serine + 2-Oxoglutarate <=> 3-Phosphonooxypyruvate + L-Glutamate (R04173, EC 2.6.1.52). Catalysed by phosphoserine aminotransferase: serC (KU6B_51360).
3-Phosphonooxypyruvate <=> 3-Phospho-D-glycerate. 3-Phospho-D-glycerate + NAD+ <=> 3-Phosphonooxypyruvate + NADH + H+ (R01513, EC 1.1.1.95). Catalysed by D-3-phosphoglycerate dehydrogenase / 2-oxoglutarate reductase: KU6B_51350, KU6B_53750, KU6B_53760.
O-Phospho-L-serine => L-Cysteine. O-Phospho-L-serine + Hydrogen sulfide <=> L-Cysteine + Orthophosphate (R07274, EC 2.5.1.47). Catalysed by cysteine synthase: cysM, cysK1, cysK.
(2R)-3-Sulfolactate <=> 3-Sulfopyruvate. (2R)-3-Sulfolactate + NAD+ <=> 3-Sulfopyruvate + NADH + H+ (R07136, EC 1.1.1.37). Catalysed by malate dehydrogenase: mdh (KU6B_41870).
(2R)-3-Sulfolactate <=> 3-Sulfopyruvate. (2R)-3-Sulfolactate + NADP+ <=> 3-Sulfopyruvate + NADPH + H+ (R07137, EC 1.1.1.338). Catalysed by (2R)-3-sulfolactate dehydrogenase (NADP+): KU6B_15290.
D-Cysteate + H2O <=> Pyruvate + HSO3- + Ammonia (R13759). Catalysed by L-cysteate sulfo-lyase: KU6B_40360.

Modules complete in this genome:
Cysteine biosynthesis, serine => cysteine (M00021)
